L-tyrosine biosynthesis in Paenilisteria rocourtiae

Class: Amino-acid biosynthesis. Proteins placed by automatic annotation (unreviewed entries).

Sub-pathway: (4-hydroxyphenyl)pyruvate from prephenate (NAD(+) route)
Step 1 of 1: prephenate dehydrogenase (EC 1.3.1.12). Genes: DFP96_101248 (A0A4R6ZRY0)
  prephenate + NAD(+) = 3-(4-hydroxyphenyl)pyruvate + CO2 + NADH [RHEA:13869]
